Organism: Phyllostachys edulis
Source: MapMan bin assignment (PLAZA 5.0)

Genes assigned to this bin (3):
- PH02Gene11651
- PH02Gene12709
- PH02Gene17253

MapMan bin: Protein homeostasis > ubiquitin-proteasome system > 26S proteasome > 20S core particle > alpha-type components > component alpha type-3
Identifier: 19.2.5.1.1.3
Parent bin: Protein homeostasis > ubiquitin-proteasome system > 26S proteasome > 20S core particle > alpha-type components
